A KEGG organism pathway
Organism: Synechococcus elongatus PCC 7942 = FACHB-805 (Prokaryotes > Bacteria > Cyanobacteriota > Synechococcus)
Genes are placed on KEGG's reference pathway by orthology. The organism may not use every step.

## Reactions
Phenylpyruvate <=> L-Phenylalanine. L-Phenylalanine + 2-Oxoglutarate <=> Phenylpyruvate + L-Glutamate (R00694, EC 2.6.1.1, 2.6.1.9). Catalysed by aspartate aminotransferase: Synpcc7942_2545; histidinol-phosphate aminotransferase: Synpcc7942_1030.
L-Phenylalanine => 2-Phenylacetamide. L-Phenylalanine + Oxygen <=> 2-Phenylacetamide + CO2 (R00698, EC 1.11.1.21). Catalysed by catalase-peroxidase: Synpcc7942_1656.
Phenethylamine <=> Phenylacetaldehyde. Phenethylamine + Oxygen + H2O <=> Phenylacetaldehyde + Ammonia + Hydrogen peroxide (R02613, EC 1.4.3.4). Catalysed by monoamine oxidase: Synpcc7942_0369.

The pathway described above: Phenylalanine metabolism - Synechococcus elongatus PCC 7942 = FACHB-805
KEGG pathway syf00360
Class: Metabolism > Amino acid metabolism
